Organism: Populus tomentosa. Proteins placed by automatic annotation (unreviewed entries).

Sub-pathway: trans-cinnamate from L-phenylalanine
Step 1 of 1: phenylalanine ammonia-lyase (EC 4.3.1.24); phenylalanine/tyrosine ammonia-lyase (EC 4.3.1.25). Genes: PAL (B3VKU8), PAL3 (G9GAX2), Potri.016G091100 (A0A0F6UZP8), A0A1L6K4E2, A0A1L6K4K0, A0A1L6K4X8, A0A1L6K4Z6
  L-phenylalanine = (E)-cinnamate + NH4(+) [RHEA:21384]

Pathway: trans-cinnamate biosynthesis (phenylpropanoid metabolism) in Populus tomentosa.
